Protein glycosylation in Chrysemys picta bellii

Class: Protein modification. Proteins placed by automatic annotation (unreviewed entries).

Member: alpha-1,6-mannosyl-glycoprotein 2-beta-N-acetylglucosaminyltransferase (EC 2.4.1.143). Genes: MGAT2 (A0A8C3HNF5)
  an N(4)-{beta-D-GlcNAc-(1->2)-alpha-D-Man-(1->3)-[alpha-D-Man-(1->6)]-beta-D-Man-(1->4)-beta-D-GlcNAc-(1->4)-beta-D-GlcNAc}-L-asparaginyl-[protein] + UDP-N-acetyl-alpha-D-glucosamine = N(4)-{beta-D-GlcNAc-(1->2)-alpha-D-Man-(1->3)-[beta-D-GlcNAc-(1->2)-alpha-D-Man-(1->6)]-beta-D-Man-(1->4)-beta-D-GlcNAc-(1->4)-beta-D-GlcNAc}-L-asparaginyl-[protein] + UDP + H(+) [RHEA:12941]
Member: glycoprotein 6-alpha-L-fucosyltransferase (EC 2.4.1.68). Genes: fut8 (A0A0A1TU08)
  N(4)-{beta-D-GlcNAc-(1->2)-alpha-D-Man-(1->3)-[beta-D-GlcNAc-(1->2)-alpha-D-Man-(1->6)]-beta-D-Man-(1->4)-beta-D-GlcNAc-(1->4)-beta-D-GlcNAc}-L-asparaginyl-[protein] + GDP-beta-L-fucose = an N(4)-{beta-D-GlcNAc-(1->2)-alpha-D-Man-(1->3)-[beta-D-GlcNAc-(1->2)-alpha-D-Man-(1->6)]-beta-D-Man-(1->4)-beta-D-GlcNAc-(1->4)-[alpha-L-Fuc-(1->6)]-beta-D-GlcNAc}-L-asparaginyl-[protein] + GDP + H(+) [RHEA:12985]
Member: UDP-N-acetylglucosamine--dolichyl-phosphate N-acetylglucosaminephosphotransferase (EC 2.7.8.15). Genes: DPAGT1 (A0A8C3FEG0)
  a di-trans,poly-cis-dolichyl phosphate + UDP-N-acetyl-alpha-D-glucosamine = an N-acetyl-alpha-D-glucosaminyl-diphospho-di-trans,poly-cis-dolichol + UMP [RHEA:13289]
Member: dolichyldiphosphatase (EC 3.6.1.43). Genes: DOLPP1 (A0A8C3IE04)
  a di-trans,poly-cis-dolichyl diphosphate + H2O = a di-trans,poly-cis-dolichyl phosphate + phosphate + H(+) [RHEA:14385]
Member: xylosylprotein 4-beta-galactosyltransferase (EC 2.4.1.133). Genes: B4GALT7 (A0A8C3IBM8)
  3-O-(beta-D-xylosyl)-L-seryl-[protein] + UDP-alpha-D-galactose = 3-O-(beta-D-galactosyl-(1->4)-beta-D-xylosyl)-L-seryl-[protein] + UDP + H(+) [RHEA:15297]
Member: N-acetylgalactosaminide beta-1,3-galactosyltransferase (EC 2.4.1.122). Genes: LOC101945118 (A0A8C3HZ82), ENSCPBG00000018030.1 (A0A8C3I0J0), C1GALT1 (A0A8C3PDN1)
  an N-acetyl-alpha-D-galactosaminyl derivative + UDP-alpha-D-galactose = a beta-D-galactosyl-(1->3)-N-acetyl-alpha-D-galactosaminyl derivative + UDP + H(+) [RHEA:15621]
Member: glucuronosyl-N-acetylglucosaminyl-proteoglycan 4-alpha-N-acetylglucosaminyltransferase (EC 2.4.1.224). Genes: EXTL1 (A0A8C3PE20)
  3-O-{[(1->4)-beta-D-GlcA-(1->4)-alpha-D-GlcNAc](n)-(1->4)-beta-D-GlcA-(1->3)-beta-D-Gal-(1->3)-beta-D-Gal-(1->4)-beta-D-Xyl}-L-seryl-[protein] + UDP-N-acetyl-alpha-D-glucosamine = 3-O-{alpha-D-GlcNAc-[(1->4)-beta-D-GlcA-(1->4)-alpha-D-GlcNAc](n)-(1->4)-beta-D-GlcA-(1->3)-beta-D-Gal-(1->3)-beta-D-Gal-(1->4)-beta-D-Xyl}-L-seryl-[protein] + UDP + H(+) [RHEA:16213]
Member: alpha-1,6-mannosyl-glycoprotein 6-beta-N-acetylglucosaminyltransferase (EC 2.4.1.155). Genes: MGAT5 (A0A8C3FSQ5), MGAT5B (A0A8C3IY40)
  N(4)-{beta-D-GlcNAc-(1->2)-[beta-D-GlcNAc-(1->4)]-alpha-D-Man-(1->3)-[beta-D-GlcNAc-(1->2)-alpha-D-Man-(1->6)]-beta-D-Man-(1->4)-beta-D-GlcNAc-(1->4)-beta-D-GlcNAc}-L-asparaginyl-[protein] + UDP-N-acetyl-alpha-D-glucosamine = N(4)-{beta-D-GlcNAc-(1->2)-[beta-D-GlcNAc-(1->4)]-alpha-D-Man-(1->3)-[beta-D-GlcNAc-(1->2)-[beta-D-GlcNAc-(1->6)]-alpha-D-Man-(1->6)]-beta-D-Man-(1->4)-beta-D-GlcNAc-(1->4)-beta-D-GlcNAc}-L-asparaginyl-[protein] + UDP + H(+) [RHEA:16921]
Member: dolichyl-phosphate-mannose--protein mannosyltransferase (EC 2.4.1.109). Genes: POMT2 (A0A8C3IS82)
  a di-trans,poly-cis-dolichyl beta-D-mannosyl phosphate + L-seryl-[protein] = 3-O-(alpha-D-mannosyl)-L-seryl-[protein] + a di-trans,poly-cis-dolichyl phosphate + H(+) [RHEA:17377]
  a di-trans,poly-cis-dolichyl beta-D-mannosyl phosphate + L-threonyl-[protein] = 3-O-(alpha-D-mannosyl)-L-threonyl-[protein] + a di-trans,poly-cis-dolichyl phosphate + H(+) [RHEA:53396]
Member: N-acetyllactosamine synthase (EC 2.4.1.90). Genes: B4GALT2 (A0A8C3F758), B4GALT4 (A0A8C3FA96), LOC101952944 (A0A8C3H650), ENSCPBG00000003230.1 (A0A8C3H6E9), B4GALT1 (A0A8C3IJI6)
  N-acetyl-D-glucosamine + UDP-alpha-D-galactose = beta-D-galactosyl-(1->4)-N-acetyl-D-glucosamine + UDP + H(+) [RHEA:17745]
Member: N-acetyllactosamine synthase (EC 2.4.1.90); neolactotriaosylceramide beta-1,4-galactosyltransferase (EC 2.4.1.275); beta-N-acetylglucosaminylglycopeptide beta-1,4-galactosyltransferase (EC 2.4.1.38). Genes: B4GALT3 (A0A8C3FR52)
  N-acetyl-D-glucosamine + UDP-alpha-D-galactose = beta-D-galactosyl-(1->4)-N-acetyl-D-glucosamine + UDP + H(+) [RHEA:17745]
  a beta-D-GlcNAc-(1->3)-beta-D-Gal-(1->4)-beta-D-Glc-(1<->1)-Cer(d18:1(4E)) + UDP-alpha-D-galactose = a neolactoside nLc4Cer(d18:1(4E)) + UDP + H(+) [RHEA:31499]
  an N-acetyl-beta-D-glucosaminyl derivative + UDP-alpha-D-galactose = a beta-D-galactosyl-(1->4)-N-acetyl-beta-D-glucosaminyl derivative + UDP + H(+) [RHEA:22932]
  a beta-D-glucosylceramide + UDP-alpha-D-galactose = a beta-D-galactosyl-(1->4)-beta-D-glucosyl-(1<->1)-ceramide + UDP + H(+) [RHEA:62552]
  a neolactoside IV(3)-beta-GlcNAc-nLc4Cer + UDP-alpha-D-galactose = a neolactoside nLc6Cer + UDP + H(+) [RHEA:62548]
Member: dolichyl-phosphate beta-D-mannosyltransferase (EC 2.4.1.83). Genes: DPM1 (A0A8C3HQ57)
  a di-trans,poly-cis-dolichyl phosphate + GDP-alpha-D-mannose = a di-trans,poly-cis-dolichyl beta-D-mannosyl phosphate + GDP [RHEA:21184]
Member: dolichyl-diphosphooligosaccharide--protein glycotransferase (EC 2.4.99.18). Genes: STT3B (A0A8C3F776), STT3A (A0A8C3FVP1)
  a di-trans,poly-cis-dolichyl diphosphooligosaccharide + L-asparaginyl-[protein] = N(4)-(oligosaccharide-(1->4)-N-acetyl-beta-D-glucosaminyl-(1->4)-N-acetyl-beta-D-glucosaminyl)-L-asparaginyl-[protein] + a di-trans,poly-cis-dolichyl diphosphate + H(+) [RHEA:22980]
Member: galactosylgalactosylxylosylprotein 3-beta-glucuronosyltransferase (EC 2.4.1.135). Genes: LOC101952321 (A0A8C3F682), B3GAT1 (A0A8C3HX31), B3GAT3 (A0A8C3I054), ENSCPBG00000023977.1 (A0A8C3IJ24), ENSCPBG00000023976.1 (A0A8C3IKM5)
  3-O-(beta-D-galactosyl-(1->3)-beta-D-galactosyl-(1->4)-beta-D-xylosyl)-L-seryl-[protein] + UDP-alpha-D-glucuronate = 3-O-(beta-D-GlcA-(1->3)-beta-D-Gal-(1->3)-beta-D-Gal-(1->4)-beta-D-Xyl)-L-seryl-[protein] + UDP + H(+) [RHEA:24168]
Member: GDP-Man:Man2GlcNAc2-PP-dolichol alpha-1,6-mannosyltransferase (EC 2.4.1.257); GDP-Man:Man1GlcNAc2-PP-dolichol alpha-1,3-mannosyltransferase (EC 2.4.1.132). Genes: ALG2 (A0A8C3F512)
  an alpha-D-Man-(1->3)-beta-D-Man-(1->4)-beta-D-GlcNAc-(1->4)-alpha-D-GlcNAc-diphospho-di-trans,poly-cis-dolichol + GDP-alpha-D-mannose = an alpha-D-Man-(1->3)-[alpha-D-Man-(1->6)]-beta-D-Man-(1->4)-beta-D-GlcNAc-(1->4)-alpha-D-GlcNAc-diphospho-di-trans,poly-cis-dolichol + GDP + H(+) [RHEA:29519]
  a beta-D-Man-(1->4)-beta-D-GlcNAc-(1->4)-alpha-D-GlcNAc-diphospho-di-trans,poly-cis-dolichol + GDP-alpha-D-mannose = an alpha-D-Man-(1->3)-beta-D-Man-(1->4)-beta-D-GlcNAc-(1->4)-alpha-D-GlcNAc-diphospho-di-trans,poly-cis-dolichol + GDP + H(+) [RHEA:29515]
  an alpha-D-Man-(1->6)-beta-D-Man-(1->4)-beta-D-GlcNAc-(1->4)-alpha-D-GlcNAc-diphospho-di-trans,poly-cis-dolichol + GDP-alpha-D-mannose = an alpha-D-Man-(1->3)-[alpha-D-Man-(1->6)]-beta-D-Man-(1->4)-beta-D-GlcNAc-(1->4)-alpha-D-GlcNAc-diphospho-di-trans,poly-cis-dolichol + GDP + H(+) [RHEA:79027]
  a beta-D-Man-(1->4)-beta-D-GlcNAc-(1->4)-alpha-D-GlcNAc-diphospho-di-trans,poly-cis-dolichol + GDP-alpha-D-mannose = an alpha-D-Man-(1->6)-beta-D-Man-(1->4)-beta-D-GlcNAc-(1->4)-alpha-D-GlcNAc-diphospho-di-trans,poly-cis-dolichol + GDP + H(+) [RHEA:79023]
Member: GDP-Man:Man3GlcNAc2-PP-dolichol alpha-1,2-mannosyltransferase (EC 2.4.1.131). Genes: ALG11 (A0A8C3H4U4)
  an alpha-D-Man-(1->3)-[alpha-D-Man-(1->6)]-beta-D-Man-(1->4)-beta-D-GlcNAc-(1->4)-alpha-D-GlcNAc-diphospho-di-trans,poly-cis-dolichol + 2 GDP-alpha-D-mannose = an alpha-D-Man-(1->2)-alpha-D-Man-(1->2)-alpha-D-Man-(1->3)-[alpha-D-Man-(1->6)]-beta-D-Man-(1->4)-beta-D-GlcNAc-(1->4)-alpha-D-GlcNAc-diphospho-di-trans,poly-cis-dolichol + 2 GDP + 2 H(+) [RHEA:29523]
Member: dolichyl-P-Man:Man5GlcNAc2-PP-dolichol alpha-1,3-mannosyltransferase (EC 2.4.1.258). Genes: ALG3 (A0A8C3HQR7)
  an alpha-D-Man-(1->2)-alpha-D-Man-(1->2)-alpha-D-Man-(1->3)-[alpha-D-Man-(1->6)]-beta-D-Man-(1->4)-beta-D-GlcNAc-(1->4)-alpha-D-GlcNAc-diphospho-di-trans,poly-cis-dolichol + a di-trans,poly-cis-dolichyl beta-D-mannosyl phosphate = an alpha-D-Man-(1->2)-alpha-D-Man-(1->2)-alpha-D-Man-(1->3)-[alpha-D-Man-(1->3)-alpha-D-Man-(1->6)]-beta-D-Man-(1->4)-beta-D-GlcNAc-(1->4)-alpha-D-GlcNAc-diphospho-di-trans,poly-cis-dolichol + a di-trans,poly-cis-dolichyl phosphate + H(+) [RHEA:29527]
Member: dolichyl-P-Man:Man7GlcNAc2-PP-dolichol alpha-1,6-mannosyltransferase (EC 2.4.1.260). Genes: ALG12 (A0A8C3I931)
  an alpha-D-Man-(1->2)-alpha-D-Man-(1->2)-alpha-D-Man-(1->3)-[alpha-D-Man-(1->2)-alpha-D-Man-(1->3)-alpha-D-Man-(1->6)]-beta-D-Man-(1->4)-beta-D-GlcNAc-(1->4)-alpha-D-GlcNAc-diphospho-di-trans,poly-cis-dolichol + a di-trans,poly-cis-dolichyl beta-D-mannosyl phosphate = an alpha-D-Man-(1->2)-alpha-D-Man-(1->2)-alpha-D-Man-(1->3)-[alpha-D-Man-(1->2)-alpha-D-Man-(1->3)-[alpha-D-Man-(1->6)]-alpha-D-Man-(1->6)]-beta-D-Man-(1->4)-beta-D-GlcNAc-(1->4)-alpha-D-GlcNAc-diphospho-di-trans,poly-cis-dolichol + a di-trans,poly-cis-dolichyl phosphate + H(+) [RHEA:29535]
Member: dolichyl-P-Glc:Man9GlcNAc2-PP-dolichol alpha-1,3-glucosyltransferase (EC 2.4.1.267). Genes: ALG6 (A0A8C3HL94)
  an alpha-D-Man-(1->2)-alpha-D-Man-(1->2)-alpha-D-Man-(1->3)-[alpha-D-Man-(1->2)-alpha-D-Man-(1->3)-[alpha-D-Man-(1->2)-alpha-D-Man-(1->6)]-alpha-D-Man-(1->6)]-beta-D-Man-(1->4)-beta-D-GlcNAc-(1->4)-alpha-D-GlcNAc-diphospho-di-trans,poly-cis-dolichol + a di-trans,poly-cis-dolichyl beta-D-glucosyl phosphate = an alpha-D-Glc-(1->3)-alpha-D-Man-(1->2)-alpha-D-Man-(1->2)-alpha-D-Man-(1->3)-[alpha-D-Man-(1->2)-alpha-D-Man-(1->3)-[alpha-D-Man-(1->2)-alpha-D-Man-(1->6)]-alpha-D-Man-(1->6)]-beta-D-Man-(1->4)-beta-D-GlcNAc-(1->4)-alpha-D-GlcNAc-diphospho-di-trans,poly-cis-dolichol + a di-trans,poly-cis-dolichyl phosphate + H(+) [RHEA:30635]
Member: glucosylceramide beta-1,4-galactosyltransferase (EC 2.4.1.274). Genes: B4GALT5 (A0A8C3HQ31), B4GALT6 (A0A8C3I842)
  a beta-D-glucosyl-(1<->1')-N-acylsphing-4-enine + UDP-alpha-D-galactose = a beta-D-Gal-(1->4)-beta-D-Glc-(1<->1)-Cer(d18:1(4E)) + UDP + H(+) [RHEA:31495]
Member: protein O-mannose beta-1,4-N-acetylglucosaminyltransferase (EC 2.4.1.312). Genes: POMGNT2 (A0A8C3PCH0)
  3-O-(alpha-D-mannosyl)-L-threonyl-[protein] + UDP-N-acetyl-alpha-D-glucosamine = 3-O-(N-acetyl-beta-D-glucosaminyl-(1->4)-alpha-D-mannosyl)-L-threonyl-[protein] + UDP + H(+) [RHEA:37663]
Member. Genes: B4GAT1 (A0A8C3IE36)
  3-O-[beta-D-Xyl-(1->4)-Rib-ol-P-Rib-ol-P-3-beta-D-GalNAc-(1->3)-beta-D-GlcNAc-(1->4)-(O-6-P-alpha-D-Man)]-Thr-[protein] + UDP-alpha-D-glucuronate = 3-O-[beta-D-GlcA-(1->3)-beta-D-Xyl-(1->4)-Rib-ol-P-Rib-ol-P-3-beta-D-GalNAc-(1->3)-beta-D-GlcNAc-(1->4)-(O-6-P-alpha-D-Man)]-Thr-[protein] + UDP + H(+) [RHEA:46860]
Member. Genes: ENSCPBG00000014973.1 (A0A8C3HN52), LOC101950478 (A0A8C3HN58), ENSCPBG00000014984.1 (A0A8C3HN61), ENSCPBG00000014975.1 (A0A8C3HNP7), ENSCPBG00000022171.1 (A0A8C3IBY3), ENSCPBG00000022223.1 (A0A8C3IC29), ENSCPBG00000022227.1 (A0A8C3ICV5), ENSCPBG00000014979.1 (A0A8C3P778), ENSCPBG00000022229.1 (A0A8C3PC46)
  a ganglioside GM1 + GDP-beta-L-fucose = a ganglioside Fuc-GM1 + GDP + H(+) [RHEA:48292]
Member: polypeptide N-acetylgalactosaminyltransferase (EC 2.4.1.41). Genes: ENSCPBG00000002502.1 (A0A8C3F576), GALNT7 (A0A8C3F5W2), GALNT10 (A0A8C3FB64), GALNT2 (A0A8C3FEQ6), GALNT3 (A0A8C3H963), GALNT14 (A0A8C3HCP9), GALNT11 (A0A8C3HYZ6), GALNT16 (A0A8C3I9Z6)
  L-threonyl-[protein] + UDP-N-acetyl-alpha-D-galactosamine = a 3-O-[N-acetyl-alpha-D-galactosaminyl]-L-threonyl-[protein] + UDP + H(+) [RHEA:52424]
  L-seryl-[protein] + UDP-N-acetyl-alpha-D-galactosamine = a 3-O-[N-acetyl-alpha-D-galactosaminyl]-L-seryl-[protein] + UDP + H(+) [RHEA:23956]
Member: ditrans,polycis-polyprenyl diphosphate synthase [(2E,6E)-farnesyl diphosphate specific] (EC 2.5.1.87). Genes: NUS1 (A0A8C3I242)
  n isopentenyl diphosphate + (2E,6E)-farnesyl diphosphate = a di-trans,poly-cis-polyprenyl diphosphate + n diphosphate [RHEA:53008]
Member: dolichyl-phosphate-mannose--protein mannosyltransferase (EC 2.4.1.109). Genes: POMT1 (A0A8C3I9N0), POMT2 (A0A8C3PF21)
  a di-trans,poly-cis-dolichyl beta-D-mannosyl phosphate + L-threonyl-[protein] = 3-O-(alpha-D-mannosyl)-L-threonyl-[protein] + a di-trans,poly-cis-dolichyl phosphate + H(+) [RHEA:53396]
  a di-trans,poly-cis-dolichyl beta-D-mannosyl phosphate + L-seryl-[protein] = 3-O-(alpha-D-mannosyl)-L-seryl-[protein] + a di-trans,poly-cis-dolichyl phosphate + H(+) [RHEA:17377]
Member: D-ribitol-5-phosphate cytidylyltransferase (EC 2.7.7.40). Genes: CRPPA (A0A8C3IE46)
  D-ribulose 5-phosphate + CTP + H(+) = CDP-D-ribulose + diphosphate [RHEA:53612]
  D-ribitol 5-phosphate + CTP + H(+) = CDP-L-ribitol + diphosphate [RHEA:12456]
  D-ribose 5-phosphate + CTP + H(+) = CDP-D-ribose + diphosphate [RHEA:53872]
Member: D-ribitol-5-phosphate cytidylyltransferase (EC 2.7.7.40). Genes: CRPPA (A0A8C3IE56)
  D-ribose 5-phosphate + CTP + H(+) = CDP-D-ribose + diphosphate [RHEA:53872]
  D-ribitol 5-phosphate + CTP + H(+) = CDP-L-ribitol + diphosphate [RHEA:12456]
  D-ribulose 5-phosphate + CTP + H(+) = CDP-D-ribulose + diphosphate [RHEA:53612]
Member: D-ribitol-5-phosphate cytidylyltransferase (EC 2.7.7.40). Genes: CRPPA (A0A8C3IAY8)
  D-ribose 5-phosphate + CTP + H(+) = CDP-D-ribose + diphosphate [RHEA:53872]
  D-ribulose 5-phosphate + CTP + H(+) = CDP-D-ribulose + diphosphate [RHEA:53612]
  D-ribitol 5-phosphate + CTP + H(+) = CDP-L-ribitol + diphosphate [RHEA:12456]
Member. Genes: POMGNT1 (A0A8C3FGV2)
  3-O-(alpha-D-mannosyl)-L-threonyl-[protein] + UDP-N-acetyl-alpha-D-glucosamine = 3-O-(N-acetyl-beta-D-glucosaminyl-(1->2)-alpha-D-mannosyl)-L-threonyl-[protein] + UDP + H(+) [RHEA:54128]
Member. Genes: FUT7 (A0A8C3HB12)
  an N-acetyl-alpha-neuraminyl-(2->3)-beta-D-galactosyl-(1->4)-N-acetyl-beta-D-glucosaminyl derivative + GDP-beta-L-fucose = an alpha-Neu5Ac-(2->3)-beta-D-Gal-(1->4)-[alpha-L-Fuc-(1->3)]-beta-D-GlcNAc derivative + GDP + H(+) [RHEA:56076]
Member: 4-galactosyl-N-acetylglucosaminide 3-alpha-L-fucosyltransferase (EC 2.4.1.152); 3-galactosyl-N-acetylglucosaminide 4-alpha-L-fucosyltransferase (EC 2.4.1.65). Genes: ENSCPBG00000011134.1 (A0A8C3FWG9)
  an N-acetyl-alpha-neuraminyl-(2->3)-beta-D-galactosyl-(1->4)-N-acetyl-beta-D-glucosaminyl derivative + GDP-beta-L-fucose = an alpha-Neu5Ac-(2->3)-beta-D-Gal-(1->4)-[alpha-L-Fuc-(1->3)]-beta-D-GlcNAc derivative + GDP + H(+) [RHEA:56076]
  a beta-D-galactosyl-(1->4)-N-acetyl-beta-D-glucosaminyl derivative + GDP-beta-L-fucose = a beta-D-galactosyl-(1->4)-[alpha-L-fucosyl-(1->3)]-N-acetyl-beta-D-glucosaminyl derivative + GDP + H(+) [RHEA:14257]
  an alpha-Neu5Ac-(2->3)-beta-D-Gal-(1->4)-beta-D-GlcNAc-(1->3)-beta-D-Gal-(1->4)-[alpha-L-Fuc-(1->3)]-beta-D-GlcNAc derivative + GDP-beta-L-fucose = an alpha-Neu5Ac-(2->3)-beta-D-Gal-(1->4)-[alpha-L-Fuc-(1->3)]-beta-D-GlcNAc-(1->3)-beta-D-Gal-(1->4)-[alpha-L-Fuc-(1->3)]-beta-D-GlcNAc derivative + GDP + H(+) [RHEA:52864]
  beta-D-galactosyl-(1->4)-N-acetyl-D-glucosamine + GDP-beta-L-fucose = beta-D-galactosyl-(1->4)-[alpha-L-fucosyl-(1->3)]-N-acetyl-D-glucosamine + GDP + H(+) [RHEA:62824]
  a beta-D-galactosyl-(1->3)-N-acetyl-beta-D-glucosaminyl derivative + GDP-beta-L-fucose = a beta-D-galactosyl-(1->3)-[alpha-L-fucosyl-(1->4)]-N-acetyl-beta-D-glucosaminyl derivative + GDP + H(+) [RHEA:23628]
  an alpha-Neu5Ac-(2->3)-beta-D-Gal-(1->3)-D-GlcNAc derivative + GDP-beta-L-fucose = an alpha-Neu5Ac-(2->3)-beta-D-Gal-(1->3)-[alpha-L-Fuc-(1->4)]-beta-D-GlcNAc derivative + GDP + H(+) [RHEA:62904]
Member: 4-galactosyl-N-acetylglucosaminide 3-alpha-L-fucosyltransferase (EC 2.4.1.152). Genes: FUT9 (A0A8C3F6V9)
  an N-acetyl-alpha-neuraminyl-(2->3)-beta-D-galactosyl-(1->4)-N-acetyl-beta-D-glucosaminyl derivative + GDP-beta-L-fucose = an alpha-Neu5Ac-(2->3)-beta-D-Gal-(1->4)-[alpha-L-Fuc-(1->3)]-beta-D-GlcNAc derivative + GDP + H(+) [RHEA:56076]
  a beta-D-galactosyl-(1->4)-N-acetyl-beta-D-glucosaminyl derivative + GDP-beta-L-fucose = a beta-D-galactosyl-(1->4)-[alpha-L-fucosyl-(1->3)]-N-acetyl-beta-D-glucosaminyl derivative + GDP + H(+) [RHEA:14257]
  an alpha-Neu5Ac-(2->3)-beta-D-Gal-(1->4)-beta-D-GlcNAc-(1->3)-beta-D-Gal-(1->4)-beta-D-GlcNAc derivative + GDP-beta-L-fucose = an alpha-Neu5Ac-(2->3)-beta-D-Gal-(1->4)-beta-D-GlcNAc-(1->3)-beta-D-Gal-(1->4)-[alpha-L-Fuc-(1->3)]-beta-D-GlcNAc derivative + GDP + H(+) [RHEA:68044]
  a neolactoside nLc4Cer + GDP-beta-L-fucose = a neolactoside III(3)-alpha-Fuc-nLc4Cer + GDP + H(+) [RHEA:48376]
  alpha-N-glycoloylneuraminosyl-(2->3)-beta-D-galactosyl-(1->4)-N-acetyl-beta-D-glucosaminyl-(1->3)-beta-D-galactosyl-(1->4)-N-acetyl-beta-D-glucosaminyl-(1->3)-beta-D-galactosyl-(1->4)-beta-D-glucosyl-(1<->1')-ceramide + GDP-beta-L-fucose = alpha-N-glycoloylneuraminosyl-(2->3)-beta-D-galactosyl-(1->4)-N-acetyl-beta-D-glucosaminyl-(1->3)-beta-D-galactosyl-(1->4)-[alpha-L-fucosyl-(1->3)]-N-acetyl-beta-D-glucosaminyl-(1->3)-beta-D-galactosyl-(1->4)-beta-D-glucosyl-(1<->1')-ceramide + GDP + H(+) [RHEA:48388]
  alpha-D-galactosyl-(1->3)-beta-D-galactosyl-(1->4)-N-acetyl-beta-D-glucosaminyl-(1->3)-beta-D-galactosyl-(1->4)-beta-D-glucosyl-(1<->1')-ceramide + GDP-beta-L-fucose = a neolactoside IV(3)-alpha-Gal,III(3)-alpha-Fuc-nLc4Cer + GDP + H(+) [RHEA:48380]
  an alpha-L-Fuc-(1->2)-beta-D-Gal-(1->4)-beta-D-GlcNAc derivative + GDP-beta-L-fucose = an alpha-L-Fuc-(1->2)-beta-D-Gal-(1->4)-[alpha-L-Fuc-(1->3)]-beta-D-GlcNAc derivative + GDP + H(+) [RHEA:77191]
  beta-D-Gal-(1->4)-beta-D-GlcNAc-(1->3)-beta-D-Gal-(1->4)-D-Glc + GDP-beta-L-fucose = beta-D-Gal-(1->4)-[alpha-L-Fuc-(1->3)]-beta-D-GlcNAc-(1->3)-beta-D-Gal-(1->4)-D-Glc + GDP + H(+) [RHEA:77187]
Member: 4-galactosyl-N-acetylglucosaminide 3-alpha-L-fucosyltransferase (EC 2.4.1.152). Genes: FUT4 (A0A8C3ILW1)
  an N-acetyl-alpha-neuraminyl-(2->3)-beta-D-galactosyl-(1->4)-N-acetyl-beta-D-glucosaminyl derivative + GDP-beta-L-fucose = an alpha-Neu5Ac-(2->3)-beta-D-Gal-(1->4)-[alpha-L-Fuc-(1->3)]-beta-D-GlcNAc derivative + GDP + H(+) [RHEA:56076]
  a beta-D-galactosyl-(1->4)-N-acetyl-beta-D-glucosaminyl derivative + GDP-beta-L-fucose = a beta-D-galactosyl-(1->4)-[alpha-L-fucosyl-(1->3)]-N-acetyl-beta-D-glucosaminyl derivative + GDP + H(+) [RHEA:14257]
  an alpha-Neu5Ac-(2->3)-beta-D-Gal-(1->4)-beta-D-GlcNAc-(1->3)-beta-D-Gal-(1->4)-beta-D-GlcNAc derivative + GDP-beta-L-fucose = an alpha-Neu5Ac-(2->3)-beta-D-Gal-(1->4)-beta-D-GlcNAc-(1->3)-beta-D-Gal-(1->4)-[alpha-L-Fuc-(1->3)]-beta-D-GlcNAc derivative + GDP + H(+) [RHEA:68044]
  an alpha-Neu5Ac-(2->3)-beta-D-Gal-(1->4)-beta-D-GlcNAc6S derivative + GDP-beta-L-fucose = an alpha-Neu5Ac-(2->3)-beta-D-Gal-(1->4)-[alpha-L-Fuc-(1->3)]-beta-D-GlcNAc6S derivative + GDP + H(+) [RHEA:62004]
Member. Genes: UGGT1 (A0A8C3I1L9), UGGT2 (A0A8C3IFT2)
  N(4)-(alpha-D-Man-(1->2)-alpha-D-Man-(1->2)-alpha-D-Man-(1->3)-[alpha-D-Man-(1->2)-alpha-D-Man-(1->3)-[alpha-D-Man-(1->2)-alpha-D-Man-(1->6)]-alpha-D-Man-(1->6)]-beta-D-Man-(1->4)-beta-D-GlcNAc-(1->4)-beta-D-GlcNAc)-L-asparaginyl-[protein] (N-glucan mannose isomer 9A1,2,3B1,2,3) + UDP-alpha-D-glucose = N(4)-(alpha-D-Glc-(1->3)-alpha-D-Man-(1->2)-alpha-D-Man-(1->2)-alpha-D-Man-(1->3)-[alpha-D-Man-(1->2)-alpha-D-Man-(1->3)-[alpha-D-Man-(1->2)-alpha-D-Man-(1->6)]-alpha-D-Man-(1->6)]-beta-D-Man-(1->4)-beta-D-GlcNAc-(1->4)-beta-D-GlcNAc)-L-asparaginyl-[protein] + UDP + H(+) [RHEA:61304]
Member: peptide-O-fucosyltransferase (EC 2.4.1.221). Genes: POFUT1 (A0A8C3IVV9)
  L-seryl-[protein] + GDP-beta-L-fucose = 3-O-(alpha-L-fucosyl)-L-seryl-[protein] + GDP + H(+) [RHEA:63644]
  L-threonyl-[protein] + GDP-beta-L-fucose = 3-O-(alpha-L-fucosyl)-L-threonyl-[protein] + GDP + H(+) [RHEA:70491]
Member: peptide-O-fucosyltransferase (EC 2.4.1.221). Genes: FUT11 (A0A8C3I7J4), FUT10 (A0A8C3J035)
  L-threonyl-[protein] + GDP-beta-L-fucose = 3-O-(alpha-L-fucosyl)-L-threonyl-[protein] + GDP + H(+) [RHEA:70491]
  L-seryl-[protein] + GDP-beta-L-fucose = 3-O-(alpha-L-fucosyl)-L-seryl-[protein] + GDP + H(+) [RHEA:63644]
Member: polyprenal reductase (EC 1.3.1.94); 3-oxo-5alpha-steroid 4-dehydrogenase (NADP(+)) (EC 1.3.1.22). Genes: SRD5A3 (A0A8C3IQM4)
  a di-trans,poly-cis-dolichal + NADP(+) = a di-trans,poly-cis-polyprenal + NADPH + H(+) [RHEA:80727]
  a 3-oxo-5alpha-steroid + NADP(+) = a 3-oxo-Delta(4)-steroid + NADPH + H(+) [RHEA:54384]
  17beta-hydroxy-5alpha-androstan-3-one + NADP(+) = testosterone + NADPH + H(+) [RHEA:50820]
  androst-4-ene-3,17-dione + NADPH + H(+) = 5alpha-androstan-3,17-dione + NADP(+) [RHEA:50816]
Other members. Genes: TMTC2 (A0A8C3EXR4), TMTC3 (A0A8C3EYN5), GALNT12 (A0A8C3F089), EXT1 (A0A8C3F4F2), GALNT7 (A0A8C3F4R4), LOC101952944 (A0A8C3F701), OSTC (A0A8C3F9B1), GALNT18 (A0A8C3FBS7), GALNT1 (A0A8C3FDP8), ENSCPBG00000007376.1 (A0A8C3FM08), B4GALT3 (A0A8C3FUA1), DDOST (A0A8C3FUF0), ALG9 (A0A8C3FWF0), ENSCPBG00000011534.1 (A0A8C3G0U4), RPN1 (A0A8C3HL49), OGT (A0A8C3HTE9), MAGT1 (A0A8C3HUZ6), TMTC4 (A0A8C3HXW1), RPN2 (A0A8C3HY24), GALNT6 (A0A8C3HZS0), TUSC3 (A0A8C3I0S5), GALNT15 (A0A8C3IFN3), GALNT8 (A0A8C3IIY3), GALNT9 (A0A8C3IKB9), EXTL1 (A0A8C3ILV4), DPM2 (A0A8C3IMW8), GALNT13 (A0A8C3IST7), GALNT5 (A0A8C3ITG1), TMTC1 (A0A8C3ITV9), ALG8 (A0A8C3IWY3), GALNT17 (A0A8C3P763), DPM3 (A0A8C3PEH8)
